Regulon: MLOC_65555 targets
Species: Hordeum vulgare
Database: PlantRegMap
Method: promoter motif matches that lie in conserved elements or pass the FunTFBS conservation filter

Targets with a functional binding site (FunTFBS) (4):
MLOC_12978, MLOC_60848, MLOC_75641, MLOC_77442

Targets with a motif in a conserved element (13):
MLOC_79567 MLOC_74014 MLOC_75090 MLOC_47665 EPlHVUG00000010074 EPlHVUG00000010054 MLOC_56263 MLOC_56120 EPlHVUG00000010007 MLOC_75501 MLOC_18450 MLOC_71455 MLOC_75088
